EMBL GEMs Saccharibacter floricola DSM 15669: Anaplerotic Reactions
Organism: Saccharibacter floricola DSM 15669
4 reactions and 3 genes.
The model file names no subsystems; reactions are grouped by the subsystem or pathway that their identifiers have in BiGG, VMH, KEGG or MetaCyc, so a group may be only a fragment of its pathway.

reaction | equation | compartment | EC | gene rule | PMID
MALS: Malate synthase | Acetyl-CoA + Glyoxylate + H2O => CoA + H+ + L-Malate | cytosol | 2.3.3.9 | - | -
ME1: Malic enzyme (NAD) | L-Malate + NAD+ => CO2 + NADH + Pyruvate | cytosol | 1.1.1.39 | WP_018980834.1 | -
PPA: Inorganic diphosphatase | H2O + Diphosphate => H+ + 2 Phosphate | cytosol | 3.6.1.1 | WP_018981239.1 or WP_083912682.1 | -
PPA2: Inorganic triphosphatase | H2O + Inorganic triphosphate => H+ + Phosphate + Diphosphate | cytosol | 3.6.1.25 | WP_083912682.1 | -

Genes: WP_018980834.1, WP_018981239.1, WP_083912682.1